Subunit: EN2
Organism: Homo sapiens

Predicted complexes listed under this subunit:
- EN2, ISX [hu.MAP3]
- EN2, ISX, CMC2 [hu.MAP3]